Organism: Zostera marina
Source: MapMan bin assignment (PLAZA 5.0)

Phosphometabolite transporter (6):
Zosma06g18690, Zosma06g18710, Zosma06g29600, Zosma05g25620, Zosma05g20280, Zosma04g18820

Nucleotide sugar transporter (7):
Zosma05g28670, Zosma01g00380, Zosma04g18220, Zosma05g30150, Zosma05g07790, Zosma03g15900, Zosma01g21870

Nucleotide sugar transporter (5):
Zosma01g18680, Zosma02g21450, Zosma06g27350, Zosma06g03270, Zosma03g14000

Phosphometabolite transporter (1):
Zosma02g20410

Nucleotide sugar transporter (7):
Zosma05g17980, Zosma01g36530, Zosma01g19340, Zosma06g11020, Zosma04g26120, Zosma01g33000, Zosma03g14220

Nucleotide sugar transporter (5):
Zosma01g12660 Zosma01g24010 Zosma02g04510 Zosma05g07490 Zosma05g10790

Nucleotide sugar transporter (3):
Zosma01g26730, Zosma04g14910, Zosma01g31490

Nucleotide sugar transporter (2):
Zosma02g23470, Zosma03g21990

Nucleotide sugar transporter (2):
Zosma01g07030 Zosma01g12810

Nucleotide sugar transporter (2):
Zosma06g11340, Zosma05g26980

Nucleotide sugar transporter (1):
Zosma04g19940

MapMan bin: Solute transport > carrier-mediated transport > DMT superfamily > NST-TPT group
Identifier: 24.2.1.1
Parent bin: Solute transport > carrier-mediated transport > DMT superfamily
Child terms with annotated genes: Solute transport > carrier-mediated transport > DMT superfamily > NST-TPT group > phosphometabolite transporter (TPT/PPT/GPT/XPT) (6); Solute transport > carrier-mediated transport > DMT superfamily > NST-TPT group > nucleotide sugar transporter (UAfT) (7); Solute transport > carrier-mediated transport > DMT superfamily > NST-TPT group > nucleotide sugar transporter (UUAT) (5); Solute transport > carrier-mediated transport > DMT superfamily > NST-TPT group > phosphometabolite transporter (KVAG) (1); Solute transport > carrier-mediated transport > DMT superfamily > NST-TPT group > nucleotide sugar transporter (URGT/UXT) (7); Solute transport > carrier-mediated transport > DMT superfamily > NST-TPT group > nucleotide sugar transporter (GONST1/2/3/4) (5); Solute transport > carrier-mediated transport > DMT superfamily > NST-TPT group > nucleotide sugar transporter (UTR1/5) (3); Solute transport > carrier-mediated transport > DMT superfamily > NST-TPT group > nucleotide sugar transporter (UTR6) (2); Solute transport > carrier-mediated transport > DMT superfamily > NST-TPT group > nucleotide sugar transporter (CSTLP) (2); Solute transport > carrier-mediated transport > DMT superfamily > NST-TPT group > nucleotide sugar transporter (UTR7) (2); Solute transport > carrier-mediated transport > DMT superfamily > NST-TPT group > nucleotide sugar transporter (ROCK) (1)
